One subsystem of phaeogem Halopteris paniculata, a genome-scale metabolic model of Halopteris paniculata: 6 reactions and 7 genes.

reaction | equation | compartment | EC | gene rule | PMID
ATP:thiamin pyrophosphotransferase | thiamine + ATP -> H+ + thiamine diphosphate + AMP | cytosol | - | H_paniculata_contig173_4062_1 | -
Thiamin hydrolase | H2O + thiamine -> H+ + 5-(2-hydroxyethyl)-4-methylthiazole + 4-amino-2-methyl-5-pyrimidinemethanol | cytosol | - | (H_paniculata_contig12506_1573_1 and H_paniculata_contig3800_9969_1) or (H_paniculata_contig1432_2610_1) or (H_paniculata_contig3482_9288_1) | -
ATP:4-amino-5-hydroxymethyl-2-methylpyrimidine 5-phosphotransferase | ATP + 4-amino-2-methyl-5-pyrimidinemethanol -> H+ + ADP + 4-amino-2-methyl-5-(phosphooxymethyl)pyrimidine | cytosol | - | (H_paniculata_contig12506_1573_1 and H_paniculata_contig3800_9969_1) or (H_paniculata_contig1432_2610_1) | -
ATP:4-amino-2-methyl-5-phosphomethylpyrimidine phosphotransferase | 4-amino-2-methyl-5-(phosphooxymethyl)pyrimidine + ATP -> 4-amino-2-methyl-5-(diphosphooxymethyl)pyrimidine + ADP | cytosol | - | (H_paniculata_contig1432_2610_1) or (H_paniculata_contig12506_1573_1 and H_paniculata_contig3800_9969_1) | -
2-Methyl-4-amino-5-hydroxymethylpyrimidine-diphosphate:4-methyl-5- | 4-methyl-5-(2-phosphooxyethyl)thiazole + 4-amino-2-methyl-5-(diphosphooxymethyl)pyrimidine + H+ -> thiamine phosphate + diphosphate | cytosol | - | (H_paniculata_contig258_7029_1) or (H_paniculata_contig1432_2610_1) | -
ATP:4-methyl-5-(2-hydroxyethyl)-thiazole 2-phosphotransferase | ATP + 5-(2-hydroxyethyl)-4-methylthiazole -> H+ + ADP + 4-methyl-5-(2-phosphooxyethyl)thiazole | cytosol | - | H_paniculata_contig4049_10473_1 | -

Genes: H_paniculata_contig12506_1573_1, H_paniculata_contig3800_9969_1, H_paniculata_contig1432_2610_1, H_paniculata_contig258_7029_1, H_paniculata_contig173_4062_1, H_paniculata_contig3482_9288_1, H_paniculata_contig4049_10473_1

Subsystem: thiamine salvage IV (yeast)